superpathway of glucose and xylose degradation

Organism: Pseudomonas fluorescens SBW25
Source: PFLU216595Cyc 22.5 (computationally predicted pathway/genome database)

Identifier: PWY-6901
Pathway class: Sugar Degradation
Sub-pathways: pentose phosphate pathway; xylose degradation I
Linked pathways: β-D-glucose 6-phosphate -> an [HPr protein]-Nπ-phospho-L-histidine [in] + D-glucopyranose [out] => D-glucopyranose 6-phosphate [in] + an [HPr]-L-histidine [in]
Evidence: computational

Steps:
[xylose degradation I]
1. D-xylopyranose <=> D-xylulose (EC 5.3.1.5; XYLISOM-RXN)
   enzyme: xylose isomerase, encoded by PFLU_RS11745, xylA (PFLU_RS11305)
2. D-xylulose + ATP => H+ + D-xylulose 5-phosphate + ADP (EC 2.7.1.17; XYLULOKIN-RXN)
   enzyme: xylulokinase, encoded by xylB (PFLU_RS15190), xylB (PFLU_RS13380)
[pentose phosphate pathway (oxidative branch) I]
3. D-glucopyranose 6-phosphate + NADP+ => 6-phospho D-glucono-1,5-lactone + NADPH + H+ (EC 1.1.1.49; GLU6PDEHYDROG-RXN)
   enzyme: glucose-6-phosphate dehydrogenase, encoded by zwf (PFLU_RS23725)
4. 6-phospho D-glucono-1,5-lactone + H2O => H+ + D-gluconate 6-phosphate (EC 3.1.1.31; 6PGLUCONOLACT-RXN)
   enzyme: 6-phosphogluconolactonase, encoded by pgl (PFLU_RS23720), PFLU_RS20905
5. D-gluconate 6-phosphate + NADP+ => D-ribulose 5-phosphate + CO2 + NADPH (EC 1.1.1.44; RXN-9952)
   enzyme: 6-phosphogluconate dehydrogenase, encoded by gnd (PFLU_RS13135)
[pentose phosphate pathway (non-oxidative branch)]
6. D-ribulose 5-phosphate => D-xylulose 5-phosphate (EC 5.1.3.1; RIBULP3EPIM-RXN)
   enzyme: ribulose-phosphate 3-epimerase, encoded by PFLU_RS27390
7. D-ribulose 5-phosphate => D-ribose 5-phosphate (EC 5.3.1.6; RIB5PISOM-RXN)
   enzyme: ribose-5-phosphate isomerase, encoded by PFLU_RS28670
8. D-ribose 5-phosphate + D-xylulose 5-phosphate => D-sedoheptulose 7-phosphate + D-glyceraldehyde 3-phosphate (EC 2.2.1.1; 1TRANSKETO-RXN)
   enzyme: transketolase, encoded by PFLU_RS18160, PFLU_RS18165, tkt (PFLU_RS28095), tkt (PFLU_RS17550)
   follows step 6
9. D-sedoheptulose 7-phosphate + D-glyceraldehyde 3-phosphate => β-D-fructofuranose 6-phosphate + D-erythrose 4-phosphate (EC 2.2.1.2; TRANSALDOL-RXN)
   enzyme: transaldolase, encoded by tal (PFLU_RS18200), tal (PFLU_RS07805), PFLU_RS10300
10. D-erythrose 4-phosphate + D-xylulose 5-phosphate => β-D-fructofuranose 6-phosphate + D-glyceraldehyde 3-phosphate (EC 2.2.1.1; 2TRANSKETO-RXN)
   enzyme: transketolase, encoded by PFLU_RS18160, PFLU_RS18165, tkt (PFLU_RS28095), tkt (PFLU_RS17550)
11. D-glyceraldehyde 3-phosphate + phosphate + NAD+ <=> H+ + 3-phospho-D-glyceroyl-phosphate + NADH (EC 1.2.1.12; GAPOXNPHOSPHN-RXN)
   enzyme: aldehyde dehydrogenase, encoded by gap (PFLU_RS07715)
   enzyme: type I glyceraldehyde-3-phosphate dehydrogenase, encoded by gap (PFLU_RS24335)
12. 3-phospho-D-glyceroyl-phosphate + ADP <=> 3-phospho-D-glycerate + ATP (EC 2.7.2.3; PHOSGLYPHOS-RXN)
   enzyme: phosphoglycerate kinase, encoded by pgk (PFLU_RS28085)
   enzyme: 3-phosphoglycerate kinase, encoded by PFLU_RS22215
13. 3-phospho-D-glycerate <=> 2-phospho-D-glycerate (EC 5.4.2.12; 3PGAREARR-RXN)
   enzyme: 2,3-bisphosphoglycerate-independent phosphoglycerate mutase, encoded by PFLU_RS01655
14. 2-phospho-D-glycerate <=> phosphoenolpyruvate + H2O (EC 4.2.1.11; 2PGADEHYDRAT-RXN)
   enzyme: phosphopyruvate hydratase, encoded by PFLU_RS06375, PFLU_RS09395
15. H+ + phosphoenolpyruvate + ADP => pyruvate + ATP (EC 2.7.1.40; PEPDEPHOS-RXN)
   enzyme: pyruvate kinase, encoded by pyk (PFLU_RS08850), pyk (PFLU_RS24255)
16. pyruvate + NADH + H+ => (R)-lactate + NAD+ (EC 1.1.1.28; DLACTDEHYDROGNAD-RXN)
   enzyme: 2-hydroxyacid dehydrogenase, encoded by PFLU_RS18415
17. pyruvate + NADH + H+ => (S)-lactate + NAD+ (EC 1.1.1.27; L-LACTATE-DEHYDROGENASE-RXN)
   no enzyme is linked to this step in the database
   follows step 15

Genes (22): PFLU_RS11745, xylA, xylB, zwf, pgl, PFLU_RS20905, gnd, PFLU_RS27390, PFLU_RS28670, PFLU_RS18160, PFLU_RS18165, tkt, tal, PFLU_RS10300, gap, pgk, PFLU_RS22215, PFLU_RS01655, PFLU_RS06375, PFLU_RS09395, pyk, PFLU_RS18415
